One subsystem of Gut microbiome atlas model msp_1830, a genome-scale metabolic model of unclassified Muribaculaceae (metagenomic species pangenome msp_1830): 9 reactions.
The model file names no subsystems; reactions are grouped by the subsystem or pathway that their identifiers have in BiGG, VMH, KEGG or MetaCyc, so a group may be only a fragment of its pathway.

- 2-Oxoglutarate + L-Tyrosine ⇌ L-Glutamate + p-hydroxyphenylpyruvate in the cytosol. L-Tyrosine:2-oxoglutarate aminotransferase (EC 2.6.1.1, 2.6.1.1, 2.6.1.9, 2.6.1.5, 2.6.1.57, 2.6.1.9), no gene assigned.
- Chorismate ⇌ Isochorismate in the cytosol. Chorismate hydroxymutase (EC 5.4.4.2, 5.4.99.6), no gene assigned.
- 2-Oxoglutarate + H+ + Isochorismate → CO2 + 2-Succinyl-5-enolpyruvyl-6-hydroxy-3-cyclohexene-1-carboxylate in the cytosol. 2-succinyl-5-enolpyruvyl-6-hydroxy-3-cyclohexene-1-carboxylate (EC 2.2.1.9), no gene assigned.
- 2-Succinyl-5-enolpyruvyl-6-hydroxy-3-cyclohexene-1-carboxylate → Pyruvate + SHCHC in the cytosol. 2-succinyl-6-hydroxy-2,4-cyclohexadiene-1-carboxylate synthase (EC 4.2.99.20), no gene assigned.
- ATP + CoA + H+ + Succinylbenzoate → PPi + AMP + Succinylbenzoyl-CoA in the cytosol. O-Succinylbenzoate:CoA ligase (AMP-forming) (EC 6.2.1.26), no gene assigned.
- S-Adenosyl-L-methionine + 2-Octaprenyl-6-methoxy-1,4-benzoquinone → S-Adenosyl-homocysteine + H+ + 2-Octaprenyl-3-methyl-6-methoxy-1,4-benzoquinone in the cytosol. rxn03397 (EC 2.1.1.-), no gene assigned.
- 1-4-Dihydroxy-2-naphthoate + Phytyl diphosphate → CO2 + PPi + H+ + Demethylphylloquinone in the cytosol. rxn04673 (EC 2.5.1.-), no gene assigned.
- S-Adenosyl-L-methionine + Demethylphylloquinone → S-Adenosyl-homocysteine + H+ + Vitamin K1 in the cytosol. rxn04674 (EC 2.1.1.-), no gene assigned.
- S-Adenosyl-L-methionine + H+ + 2dmmq7 → S-Adenosyl-homocysteine + mql7 in the cytosol. s-adenosylmethione:2-demethylmenaquinol methyltransferase (EC 2.1.1.-), no gene assigned.

Subsystem: Ubiquinone and other terpenoid-quinone biosynthesis